Ether lipid metabolism in Cyprinus carpio
Subsystem of 7962 (GEMsforTrophicLevels), a genome-scale metabolic model of Cyprinus carpio. It holds 16 reactions and 98 genes.

1. HMR_0703, EC 1.2.1.2
   2 H+ + 2 NADPH + palmitoyl-CoA → CoA + hexadecanol + 2 NADP+  (peroxisome)
   Genes: ENSCCRG00000000430 or ENSCCRG00000005286 or ENSCCRG00000017127 or ENSCCRG00000019355
   Evidence: PMID 15220348

2. HMR_0706, EC 2.3.1.42
   1-palmitoyl-dihydroxyacetone-phosphate + hexadecanol → GO3P + H+ + palmitate  (peroxisome)
   Genes: ENSCCRG00000012420 or ENSCCRG00000013654 or ENSCCRG00000015601 or ENSCCRG00000039687
   Evidence: PMID 10215861, 10692424, 10415121

3. HMR_0705, EC 2.3.1.42
   DHAP + palmitoyl-CoA → 1-palmitoyl-dihydroxyacetone-phosphate + CoA  (peroxisome)
   Genes: ENSCCRG00000012420 or ENSCCRG00000013654 or ENSCCRG00000015601 or ENSCCRG00000039687
   Evidence: PMID 10215861, 9536089, 11237722, 8186247

4. HMR_0708, EC 2.3.1.42
   GO3P + H+ + NADPH → 1-hexadecylglycerol-3-phosphate + NADP+  (cytosol)
   Genes: ENSCCRG00000012420 or ENSCCRG00000013654 or ENSCCRG00000015601 or ENSCCRG00000039687
   Evidence: PMID 2335525

5. HMR_7598, EC 3.1.3.4
   2-acyl-1-alkyl-sn-glycero-3-phosphate + H2O → 1-alkyl-2-acylglycerol + Pi  (cytosol)
   Genes: plppr3a or ENSCCRG00000001576 or ENSCCRG00000002173 or ENSCCRG00000007049 or ENSCCRG00000008303 or ENSCCRG00000009582 or ENSCCRG00000010311 or ENSCCRG00000011015 or ENSCCRG00000012335 or ENSCCRG00000012411 or ENSCCRG00000012939 or ENSCCRG00000013375 or ENSCCRG00000014268 or ENSCCRG00000015421 or ENSCCRG00000019726 or ENSCCRG00000019783 or ENSCCRG00000022356 or ENSCCRG00000026067 or ENSCCRG00000029960 or ENSCCRG00000031997 or ENSCCRG00000040122 or ENSCCRG00000042453 or ENSCCRG00000042725 or ENSCCRG00000045064 or ENSCCRG00000045825 or ENSCCRG00000046123 or ENSCCRG00000047421 or ENSCCRG00000047804 or ENSCCRG00000049504

6. HMR_7600, EC 2.7.8.2
   1-alkyl-2-acylglycerol + CDP-choline → 1-radyl-2-acyl-sn-glycero-3-phosphocholine + CMP + H+  (cytosol)
   Genes: ENSCCRG00000019641 or ENSCCRG00000033328 or cept1a or ENSCCRG00000039523

7. HMR_7615, EC 3.1.1.4
   1-radyl-2-acyl-sn-glycero-3-phosphocholine + H2O → 1-organyl-2-lyso-sn-glycero-3-phosphocholine + H+ + fatty acid pool  (cytosol)
   Genes: ENSCCRG00000001139 or ENSCCRG00000003091 or ENSCCRG00000003195 or ENSCCRG00000003309 or ENSCCRG00000004962 or ENSCCRG00000008621 or LOC109074435 or ENSCCRG00000011696 or ENSCCRG00000011712 or ENSCCRG00000012215 or ENSCCRG00000018235 or ENSCCRG00000018809 or ENSCCRG00000019723 or ENSCCRG00000024484 or ENSCCRG00000028272 or ENSCCRG00000029773 or ENSCCRG00000030908 or ENSCCRG00000031612 or ENSCCRG00000031674 or ENSCCRG00000032323 or ENSCCRG00000038189 or ENSCCRG00000042045 or ENSCCRG00000045688 or ENSCCRG00000045689 or ENSCCRG00000046992 or ENSCCRG00000047453 or ENSCCRG00000047580 or ENSCCRG00000047594 or ENSCCRG00000047610 or ENSCCRG00000048145 or ENSCCRG00000048327 or ENSCCRG00000051286

8. HMR_7614, EC 2.3.1.23
   1-organyl-2-lyso-sn-glycero-3-phosphocholine + acyl-CoA pool → 1-radyl-2-acyl-sn-glycero-3-phosphocholine + CoA  (cytosol)
   Genes: ENSCCRG00000014820 or ENSCCRG00000017518 or ENSCCRG00000026733 or ENSCCRG00000026780 or ENSCCRG00000027477 or ENSCCRG00000037728 or ENSCCRG00000043604 or ENSCCRG00000043943 or ENSCCRG00000046011 or ENSCCRG00000048303 or LOC109084941 or ENSCCRG00000049135

9. HMR_7604, EC 2.7.8.1
   1-alkenyl-2-acylglycerol + CDP-ethanolamine ⇌ CMP + H+ + O-1-alk-1-enyl-2-acyl-sn-glycero-3-phosphoethanolamine  (cytosol)
   Genes: ENSCCRG00000012137 or ENSCCRG00000019641 or ENSCCRG00000035074 or cept1a or ENSCCRG00000049939

10. HMR_7603, EC 3.1.1.4
   H2O + O-1-alk-1-enyl-2-acyl-sn-glycero-3-phosphoethanolamine → 1-(1-alkenyl)-sn-glycero-3-phosphoethanolamine + H+ + fatty acid pool  (cytosol)
   Genes: ENSCCRG00000001139 or ENSCCRG00000003091 or ENSCCRG00000003195 or ENSCCRG00000003309 or ENSCCRG00000004962 or ENSCCRG00000008621 or LOC109074435 or ENSCCRG00000011696 or ENSCCRG00000011712 or ENSCCRG00000012215 or ENSCCRG00000018235 or ENSCCRG00000018809 or ENSCCRG00000019723 or ENSCCRG00000024484 or ENSCCRG00000028272 or ENSCCRG00000029773 or ENSCCRG00000030908 or ENSCCRG00000031612 or ENSCCRG00000031674 or ENSCCRG00000032323 or ENSCCRG00000038189 or ENSCCRG00000042045 or ENSCCRG00000045688 or ENSCCRG00000045689 or ENSCCRG00000046992 or ENSCCRG00000047453 or ENSCCRG00000047580 or ENSCCRG00000047594 or ENSCCRG00000047610 or ENSCCRG00000048145 or ENSCCRG00000048327 or ENSCCRG00000051286

11. HMR_7602, EC 2.3.1.23
   1-(1-alkenyl)-sn-glycero-3-phosphoethanolamine + acyl-CoA pool → CoA + O-1-alk-1-enyl-2-acyl-sn-glycero-3-phosphoethanolamine  (cytosol)
   Genes: ENSCCRG00000014820 or ENSCCRG00000017518 or ENSCCRG00000026733 or ENSCCRG00000026780 or ENSCCRG00000027477 or ENSCCRG00000037728 or ENSCCRG00000043604 or ENSCCRG00000043943 or ENSCCRG00000046011 or ENSCCRG00000048303 or LOC109084941 or ENSCCRG00000049135

12. HMR_7605, EC 3.1.4.4
   H2O + O-1-alk-1-enyl-2-acyl-sn-glycero-3-phosphoethanolamine → 2-acyl-1-(1-alkenyl)-sn-glycero-3-phosphate + ethanolamine + H+  (cytosol)
   Genes: ENSCCRG00000021461 or ENSCCRG00000028053 or ENSCCRG00000028419 or ENSCCRG00000036949 or ENSCCRG00000045745 or ENSCCRG00000051792

13. HMR_7606, EC 3.1.4.38
   1-(1-alkenyl)-sn-glycero-3-phosphoethanolamine + H2O → 1-(1-alkenyl)-sn-glycerol + ethanolamine-phosphate + H+  (cytosol)
   Genes: ENSCCRG00000014737 or ENSCCRG00000021989

14. HMR_7607, EC 3.1.4.39
   1-(1-alkenyl)-sn-glycero-3-phosphoethanolamine + H+ + H2O → 1-(1-alkenyl)-sn-glycero-3-phosphate + ethanolamine  (cytosol)
   Genes: ENSCCRG00000047346 or ENSCCRG00000047414

15. HMR_7610, EC 2.7.8.2
   1-alkyl-2-acetyl-sn-glycerol + CDP-choline ⇌ 2-acetyl-1-alkyl-sn-glycero-3-phosphocholine + CMP + H+  (cytosol)
   Genes: ENSCCRG00000019641 or ENSCCRG00000033328 or cept1a or ENSCCRG00000039523

16. fatty acyl-CoA reduction
   2 H+ + 2 NADPH + acyl-CoA pool → CoA + 2 NADP+ + Hydroxy Alkyl Chain  (peroxisome)
   Genes: ENSCCRG00000000430 or ENSCCRG00000005286 or ENSCCRG00000017127 or ENSCCRG00000019355